Organism: Rubrobacter radiotolerans. Proteins placed by automatic annotation (unreviewed entries).

Member: gamma-glutamyl hercynylcysteine S-oxide hydrolase (EC 3.5.1.118). Genes: egtC (RradSPS_2178, A0A023X5H7)
  gamma-L-glutamyl-hercynylcysteine S-oxide + H2O = S-(hercyn-2-yl)-L-cysteine S-oxide + L-glutamate [RHEA:42684]

Pathway: ergothioneine biosynthesis (amino-acid biosynthesis) in Rubrobacter radiotolerans.
